ECM-receptor interaction - Strix uralensis (Ural owl)
KEGG pathway sura04512
Organism: Strix uralensis (Ural owl) (Eukaryotes > Animals > Birds > Strigiformes)
Derived from the reference map by orthology, which does not show that the pathway is active here.
Only part of this genome's gene assignments is listed here.
Class: Environmental Information Processing > Signaling molecules and interaction

[Interactions and regulation (reference wiring, genes placed by orthology)]
* COL1A2 group (COL1A2, COL1A1, COL2A1, COL4A2, COL4A1, COL4A4, COL4A3, COL4A6, COL4A5, COL6A2, COL6A1, COL6A3, COL9A1, COL9A3, COL9A2) activates the complex of ITGB1 + ITGA1.
* LAMC1 group (LAMC1, LAMB1, LAMA2, LAMA1, LAMA3, LAMA5, LAMA4, LAMB3, LAMB4, LAMC2, LAMC3) activates the complex of ITGB1 + ITGA1.
* COL1A2 group activates the complex of ITGA2 + ITGB1.
* LAMC1 group activates the complex of ITGA2 + ITGB1.
* FN1 activates the complex of ITGA8 + ITGB1.
* VTN activates the complex of ITGA8 + ITGB1.
* TNR/TNN/141953016 [TN] activates the complex of ITGA8 + ITGB1.
* The complex of NPNT + FREM1/FREM2 + FRAS1 activates the complex of ITGA8 + ITGB1.
* VTN activates the complex of ITGAV + ITGB3.
* FN1 activates the complex of ITGAV + ITGB3.
* VWF activates the complex of ITGAV + ITGB3.
* SPP1 activates the complex of ITGAV + ITGB3.
* IBSP activates the complex of ITGAV + ITGB3.
* COL1A2 group activates CD44.
* CD44 is linked to Hyaluronic acid via Hyaluronic acid.
* FN1 activates CD44.
* LAMC1 group activates CD44.
* COL1A2 group activates SDC1/SDC4.
* FN1 activates SDC1/SDC4.
* CHAD activates the complex of ITGA2 + ITGB1.
* LAMC1 group activates the complex of ITGA3 + ITGB1.
* RELN activates the complex of ITGA3 + ITGB1.
* THBS1 activates the complex of ITGA3 + ITGB1.
* COL1A2 group activates the complex of ITGA3 + ITGB1.
* TNR/TNN/141953016 [TN] activates the complex of ITGA9 + ITGB1.
* SPP1 activates the complex of ITGA9 + ITGB1.
* COL1A2 group activates the complex of ITGA9 + ITGB1.
* LAMC1 group activates the complex of ITGA9 + ITGB1.
* TNR/TNN/141953016 [TN] activates the complex of ITGAV + ITGB3.
* THBS1 activates the complex of ITGAV + ITGB3.
* VTN activates the complex of ITGA2B + ITGB3.
* FN1 activates the complex of ITGA2B + ITGB3.
* VWF activates the complex of ITGA2B + ITGB3.
* THBS1 activates the complex of ITGA2B + ITGB3.
* THBS1 activates SDC1/SDC4.
* TNR/TNN/141953016 [TN] activates SDC1/SDC4.
* LAMC1 group activates SV2A/SV2C/SV2B.
* FN1 activates the complex of ITGA3 + ITGB1.
* FN1 activates the complex of ITGA4 + ITGB1.
* SPP1 activates the complex of ITGA4 + ITGB1.
* COL1A2 group activates the complex of ITGA10 + ITGB1.
* COL1A2 group activates the complex of ITGA11 + ITGB1.
* FN1 activates the complex of ITGAV + ITGB1.
* VTN activates the complex of ITGAV + ITGB5.
* IBSP activates the complex of ITGAV + ITGB5.
* SPP1 activates the complex of ITGAV + ITGB5.
* FN1 activates the complex of ITGB6 + ITGAV.
* THBS1 activates CD36.
* VWF activates the complex of GP9 + GP1BB + GP5.
* FN1 activates ITGB1.
* LAMC1 group activates the complex of ITGA6 + ITGB1.
* SPP1 activates the complex of ITGAV + ITGB1.
* VTN activates the complex of ITGAV + ITGB1.
* TNR/TNN/141953016 [TN] activates the complex of ITGB6 + ITGAV.
* COL1A2 group activates the complex of ITGB8 + ITGAV.
* FN1 activates the complex of ITGB8 + ITGAV.
* LAMC1 group activates the complex of ITGB8 + ITGAV.
* LAMC1 group activates DAG1.
* AGRN activates DAG1.
* HSPG2 activates DAG1.
* LAMC1 group activates the complex of ITGA7 + ITGB1.
* FN1 activates ITGA4.
* VTN activates the complex of ITGB8 + ITGAV.
* LAMC1 group activates the complex of ITGB4 + ITGA6.
* HMMR is linked to Hyaluronic acid via Hyaluronic acid.

[Genes]
* VWF (141944830): von Willebrand factor [K03900]
* LAMC1 (141946752): laminin, gamma 1 [K05635]
* LAMB1 (141944042): laminin, beta 1 [K05636]
* LAMA2 (141940851): laminin, alpha 1/2 [K05637]
* LAMA1 (141947445): laminin, alpha 1/2 [K05637]
* FN1 (141945081): fibronectin 1 [K05717]
* ITGB1 (141943041): integrin beta 1 [K05719]
* COL1A2 (141941464): collagen type I alpha [K06236]
* COL1A1 (141953549): collagen type I alpha [K06236]
* COL4A2 (141939471): collagen type IV alpha [K06237]
* COL4A1 (141939472): collagen type IV alpha [K06237]
* COL4A4 (141947043): collagen type IV alpha [K06237]
* COL4A3 (141947044): collagen type IV alpha [K06237]
* COL4A6 (141949076): collagen type IV alpha [K06237]
* COL4A5 (141949280): collagen type IV alpha [K06237]
* COL6A2 (141945044): collagen type VI alpha [K06238]
* COL6A1 (141945045): collagen type VI alpha [K06238]
* COL6A3 (141945073): collagen type VI alpha [K06238]
* LAMA3 (141947936): laminin, alpha 3/5 [K06240]
* LAMA5 (141951802): laminin, alpha 3/5 [K06240]
* LAMA4 (141940797): laminin, alpha 4 [K06241]
* LAMB3 (141954326): laminin, beta 3 [K06244]
* LAMB4 (141944043): laminin, beta 4 [K06245]
* LAMC2 (141946753): laminin, gamma 2 [K06246]
* LAMC3 (141953100): laminin, gamma 3 [K06247]
* CHAD (141951978): chondroadherin [K06248]
* RELN (141944014): reelin [K06249; EC 3.4.21.-]
* SPP1 (141943043): secreted phosphoprotein 1 [K06250]
* VTN (141952409): vitronectin [K06251]
* TNR (141946737): tenascin [K06252]
* TNN (141946875): tenascin [K06252]
* 141953016: tenascin [K06252]
* IBSP (141943049): integrin binding sialoprotein [K06253]
* AGRN (141953880): agrin [K06254]
* HSPG2 (141953990): basement membrane-specific heparan sulfate proteoglycan core protein [K06255]
* CD44 (141935877): CD44 antigen [K06256]
* SDC1 (141941716): syndecan 1 [K06257]
* SV2A (141936186): MFS transporter, VNT family, synaptic vesicle glycoprotein 2 [K06258]
* SV2C (141937695): MFS transporter, VNT family, synaptic vesicle glycoprotein 2 [K06258]
* SV2B (141948199): MFS transporter, VNT family, synaptic vesicle glycoprotein 2 [K06258]
* CD36 (141943991): CD36 antigen [K06259]
* GP5 (141946988): platelet glycoprotein V [K06260]
* GP1BB (141951130): platelet glycoprotein Ib beta chain [K06262]
* GP9 (141947969): platelet glycoprotein IX [K06263]
* DAG1 (141947917): dystroglycan 1 [K06265]
* HMMR (141949519): hyaluronan-mediated motility receptor [K06267]
* ITGA2B (141953439): integrin alpha 2B [K06476]
* ITGA1 (141937724): integrin alpha 1 [K06480]
* ITGA2 (141938390): integrin alpha 2 [K06481]
* ITGA3 (141953646): integrin alpha 3 [K06482]
* ITGA4 (141945226): integrin alpha 4 [K06483]
* ITGA6 (141945275): integrin alpha 6 [K06485]
* ITGAV (141945105): integrin alpha V [K06487]
* ITGB3 (141953683): integrin beta 3 [K06493]
* ITGB4 (141952059): integrin beta 4 [K06525]
* ITGA7 (141936701): integrin alpha 7 [K06583]
* ITGA8 (141942112): integrin alpha 8 [K06584]
* ITGA9 (141948828): integrin alpha 9 [K06585]
* ITGA10 (141936181): integrin alpha 10 [K06586]
* ITGA11 (141948108): integrin alpha 11 [K06587]
* ITGB5 (141945444): integrin beta 5 [K06588]
* ITGB6 (141945333): integrin beta 6 [K06589]
* ITGB8 (141941045): integrin beta 8 [K06591]
* NPNT (141942835): nephronectin [K06824]
* COL9A1 (141940630): collagen type IX alpha [K08131]
* COL9A3 (141951849): collagen type IX alpha [K08131]
* COL9A2 (141954569): collagen type IX alpha [K08131]
* SDC4 (141951673): syndecan 4 [K16338]
* THBS1 (141943234): thrombospondin 1 [K16857]
* COL2A1 (141936694): collagen type II alpha [K19719]
* FRAS1 (141942921): extracelluar matrix protein FRAS1 [K23379]
* FREM1 (141937679): FRAS1-related extracelluar matrix protein 1/2 [K23380]
* FREM2 (141939652): FRAS1-related extracelluar matrix protein 1/2 [K23380]
